Organism: Shewanella loihica PV-4. Proteins placed by automatic annotation (unreviewed entries).

Sub-pathway: iminoaspartate from L-aspartate (oxidase route)
Step 1 of 1: L-aspartate oxidase (EC 1.4.3.16). Genes: Shew_1047 (A3QBS0)
  L-aspartate + O2 = iminosuccinate + H2O2 [RHEA:25876]

Sub-pathway: quinolinate from iminoaspartate
Step 1 of 1: quinolinate synthase (EC 2.5.1.72). Genes: nadA (Shew_1928, A3QE96)
  iminosuccinate + dihydroxyacetone phosphate = quinolinate + phosphate + 2 H2O + H(+) [RHEA:25888]

Sub-pathway: nicotinate D-ribonucleotide from quinolinate
Step 1 of 1: nicotinate-nucleotide diphosphorylase (carboxylating) (EC 2.4.2.19). Genes: Shew_3435 (A3QIK3)
  nicotinate beta-D-ribonucleotide + CO2 + diphosphate = quinolinate + 5-phospho-alpha-D-ribose 1-diphosphate + 2 H(+) [RHEA:12733]

Sub-pathway: deamido-NAD(+) from nicotinate D-ribonucleotide
Step 1 of 1: nicotinate-nucleotide adenylyltransferase (EC 2.7.7.18). Genes: nadD (Shew_2932, A3QH50)
  nicotinate beta-D-ribonucleotide + ATP + H(+) = deamido-NAD(+) + diphosphate [RHEA:22860]

Sub-pathway: NAD(+) from deamido-NAD(+) (ammonia route)
Step 1 of 1: NAD(+) synthase (EC 6.3.1.5). Genes: nadE (Shew_1464, A3QCY3)
  deamido-NAD(+) + NH4(+) + ATP = AMP + diphosphate + NAD(+) + H(+) [RHEA:21188]

Pathway: NAD(+) biosynthesis (cofactor biosynthesis) in Shewanella loihica PV-4.
